Cyanoamino acid metabolism - Aeromonas sanarellii
KEGG pathway asaa00460
Organism: Aeromonas sanarellii (Prokaryotes > Bacteria > other Gammaproteobacteria > Aeromonas)
Derived from the reference map by orthology, which does not show that the pathway is active here.
Class: Metabolism > Metabolism of other amino acids

[Reactions]
  L-Aspartate => L-Asparagine. ATP + L-Aspartate + Ammonia <=> AMP + Diphosphate + L-Asparagine (R00483, EC 6.3.1.1). Catalysed by aspartate--ammonia ligase: asnA (KXJ75_22935).
  L-Asparagine => L-Aspartate. L-Asparagine + H2O <=> L-Aspartate + Ammonia (R00485, EC 3.5.1.1). Catalysed by L-asparaginase: ansB (KXJ75_02820).
  Glycine <=> L-Serine. 5,10-Methylenetetrahydrofolate + Glycine + H2O <=> Tetrahydrofolate + L-Serine (R00945, EC 2.1.2.1). Catalysed by glycine hydroxymethyltransferase: KXJ75_05415.
